IMP biosynthesis via salvage pathway in Ferrimonas lipolytica

Class: Purine metabolism. Proteins placed by automatic annotation (unreviewed entries).

Sub-pathway: IMP from hypoxanthine
Step 1 of 1: hypoxanthine phosphoribosyltransferase (EC 2.4.2.8). Genes: hpt (HER31_00050, A0A6H1UB53)
  IMP + diphosphate = hypoxanthine + 5-phospho-alpha-D-ribose 1-diphosphate [RHEA:17973]
  GMP + diphosphate = guanine + 5-phospho-alpha-D-ribose 1-diphosphate [RHEA:25424]

Sub-pathway: IMP from inosine
Step 1 of 1: inosine kinase (EC 2.7.1.73). Genes: gsk (HER31_09750, A0A6H1UDL4)
  inosine + ATP = IMP + ADP + H(+) [RHEA:21140]
  guanosine + ATP = GMP + ADP + H(+) [RHEA:27710]
